Protein biosynthesis > ribosome biogenesis > large ribosomal subunit (LSU) > LSU processome > 60S ribosomal subunit cytoplasmic maturation > maturation factor (OLI2)
Durio zibethinus, MapMan bin assignment (PLAZA 5.0)

Identifier: 17.1.2.2.3.6
Parent bin: Protein biosynthesis > ribosome biogenesis > large ribosomal subunit (LSU) > LSU processome > 60S ribosomal subunit cytoplasmic maturation

Genes assigned to this bin (1):
- Duzib213G0349
